Organism: Antrihabitans cavernicola. Proteins placed by automatic annotation (unreviewed entries).

Sub-pathway: UDP-alpha-D-glucuronate from UDP-alpha-D-glucose
Step 1 of 1: UDP-glucose 6-dehydrogenase (EC 1.1.1.22). Genes: FOY51_23080 (A0A5A7S6L8), FOY51_04500 (A0A5A7SD66)
  UDP-alpha-D-glucose + 2 NAD(+) + H2O = UDP-alpha-D-glucuronate + 2 NADH + 3 H(+) [RHEA:23596]

Pathway: UDP-alpha-D-glucuronate biosynthesis (nucleotide-sugar biosynthesis) in Antrihabitans cavernicola.
